Organism: Achromobacter insolitus. Proteins placed by automatic annotation (unreviewed entries).

Sub-pathway: IMP from 5-formamido-1-(5-phospho-D-ribosyl)imidazole-4-carboxamide
Step 1 of 1: IMP cyclohydrolase (EC 3.5.4.10); phosphoribosylaminoimidazolecarboxamide formyltransferase (EC 2.1.2.3). Genes: purH (LMG6000_05153, A0A6S7F814)
  IMP + H2O = 5-formamido-1-(5-phospho-D-ribosyl)imidazole-4-carboxamide [RHEA:18445]
  (6R)-10-formyltetrahydrofolate + 5-amino-1-(5-phospho-beta-D-ribosyl)imidazole-4-carboxamide = 5-formamido-1-(5-phospho-D-ribosyl)imidazole-4-carboxamide + (6S)-5,6,7,8-tetrahydrofolate [RHEA:22192]

Sub-pathway: N(1)-(5-phospho-D-ribosyl)glycinamide from 5-phospho-alpha-D-ribose 1-diphosphate
Step 1 of 2: amidophosphoribosyltransferase (EC 2.4.2.14). Genes: purF (LMG6000_02464, A0A6S7F4H5)
  5-phospho-beta-D-ribosylamine + L-glutamate + diphosphate = 5-phospho-alpha-D-ribose 1-diphosphate + L-glutamine + H2O [RHEA:14905]
Step 2 of 2: phosphoribosylamine--glycine ligase (EC 6.3.4.13). Genes: purD (LMG6000_06306, A0A6S7FAY8)
  5-phospho-beta-D-ribosylamine + glycine + ATP = N(1)-(5-phospho-beta-D-ribosyl)glycinamide + ADP + phosphate + H(+) [RHEA:17453]

Sub-pathway: N(2)-formyl-N(1)-(5-phospho-D-ribosyl)glycinamide from N(1)-(5-phospho-D-ribosyl)glycinamide (10-formyl THF route)
Step 1 of 1: phosphoribosylglycinamide formyltransferase 1 (EC 2.1.2.2). Genes: purN_2 (LMG6000_05019, A0A6S7FGG0)
  N(1)-(5-phospho-beta-D-ribosyl)glycinamide + (6R)-10-formyltetrahydrofolate = N(2)-formyl-N(1)-(5-phospho-beta-D-ribosyl)glycinamide + (6S)-5,6,7,8-tetrahydrofolate + H(+) [RHEA:15053]

Sub-pathway: N(2)-formyl-N(1)-(5-phospho-D-ribosyl)glycinamide from N(1)-(5-phospho-D-ribosyl)glycinamide (formate route)
Step 1 of 1: phosphoribosylglycinamide formyltransferase 2 (EC 6.3.1.21). Genes: purT (LMG6000_02970, A0A6S7FB92)
  N(1)-(5-phospho-beta-D-ribosyl)glycinamide + formate + ATP = N(2)-formyl-N(1)-(5-phospho-beta-D-ribosyl)glycinamide + ADP + phosphate + H(+) [RHEA:24829]

Sub-pathway: 5-amino-1-(5-phospho-D-ribosyl)imidazole from N(2)-formyl-N(1)-(5-phospho-D-ribosyl)glycinamide
Step 1 of 2: phosphoribosylformylglycinamidine synthase (EC 6.3.5.3). Genes: purL (LMG6000_04881, A0A6S7F770)
  N(2)-formyl-N(1)-(5-phospho-beta-D-ribosyl)glycinamide + L-glutamine + ATP + H2O = 2-formamido-N(1)-(5-O-phospho-beta-D-ribosyl)acetamidine + L-glutamate + ADP + phosphate + H(+) [RHEA:17129]
Step 2 of 2: phosphoribosylformylglycinamidine cyclo-ligase (EC 6.3.3.1). Genes: purM (LMG6000_05232, A0A6S7FKQ4)
  2-formamido-N(1)-(5-O-phospho-beta-D-ribosyl)acetamidine + ATP = 5-amino-1-(5-phospho-beta-D-ribosyl)imidazole + ADP + phosphate + H(+) [RHEA:23032]

Sub-pathway: 5-amino-1-(5-phospho-D-ribosyl)imidazole-4-carboxylate from 5-amino-1-(5-phospho-D-ribosyl)imidazole (N5-CAIR route)
Step 1 of 2: 5-(carboxyamino)imidazole ribonucleotide synthase (EC 6.3.4.18). Genes: purK (LMG6000_01777, A0A6S7F2R5)
  5-amino-1-(5-phospho-beta-D-ribosyl)imidazole + hydrogencarbonate + ATP = 5-carboxyamino-1-(5-phospho-D-ribosyl)imidazole + ADP + phosphate + 2 H(+) [RHEA:19317]
Step 2 of 2: 5-(carboxyamino)imidazole ribonucleotide mutase (EC 5.4.99.18). Genes: purE (LMG6000_01776, A0A6S7F6V9)
  5-carboxyamino-1-(5-phospho-D-ribosyl)imidazole + H(+) = 5-amino-1-(5-phospho-D-ribosyl)imidazole-4-carboxylate [RHEA:13193]

Sub-pathway: 5-amino-1-(5-phospho-D-ribosyl)imidazole-4-carboxamide from 5-amino-1-(5-phospho-D-ribosyl)imidazole-4-carboxylate
Step 1 of 2: phosphoribosylaminoimidazolesuccinocarboxamide synthase (EC 6.3.2.6). Genes: purC (LMG6000_01773, A0A6S7F3N6)
  5-amino-1-(5-phospho-D-ribosyl)imidazole-4-carboxylate + L-aspartate + ATP = (2S)-2-[5-amino-1-(5-phospho-beta-D-ribosyl)imidazole-4-carboxamido]succinate + ADP + phosphate + 2 H(+) [RHEA:22628]
Step 2 of 2: adenylosuccinate lyase (EC 4.3.2.2). Genes: purB (LMG6000_05750, A0A6S7FDE3)
  (2S)-2-[5-amino-1-(5-phospho-beta-D-ribosyl)imidazole-4-carboxamido]succinate = 5-amino-1-(5-phospho-beta-D-ribosyl)imidazole-4-carboxamide + fumarate [RHEA:23920]
  N(6)-(1,2-dicarboxyethyl)-AMP = fumarate + AMP [RHEA:16853]

Sub-pathway: formate from 10-formyl-5,6,7,8-tetrahydrofolate
Step 1 of 1: formyltetrahydrofolate deformylase (EC 3.5.1.10). Genes: purU (LMG6000_05217, A0A6S7FGC0)
  (6R)-10-formyltetrahydrofolate + H2O = (6S)-5,6,7,8-tetrahydrofolate + formate + H(+) [RHEA:19833]

Pathway: IMP biosynthesis via de novo pathway (purine metabolism) in Achromobacter insolitus.
